(R)-mevalonate biosynthesis in Linnemannia elongata AG-77

Class: Metabolic intermediate biosynthesis. Proteins placed by automatic annotation (unreviewed entries).

Sub-pathway: (R)-mevalonate from acetyl-CoA
Step 3 of 3: hydroxymethylglutaryl-CoA reductase (NADPH) (EC 1.1.1.34). Genes: K457DRAFT_134887 (A0A197K8N5)
  (R)-mevalonate + 2 NADP(+) + CoA = (3S)-3-hydroxy-3-methylglutaryl-CoA + 2 NADPH + 2 H(+) [RHEA:15989]
